# DNA damage response > DNA repair mechanisms > base excision repair (BER) > formamidopyrimidine-DNA glycosylase (FPG1)

Organism: Cyanidioschyzon merolae
Source: MapMan bin assignment (Mercator4 X4, Ensembl Plants 39)

Genes assigned to this bin (1):
- CYME_CMP170C (similar to formamidopyrimidine-DNA glycosylase)

Identifier: 14.5.2.1
Parent bin: DNA damage response > DNA repair mechanisms > base excision repair (BER)
